A KEGG organism pathway
Organism: Microbacterium aurum (Prokaryotes > Bacteria > Actinomycetota > Microbacterium)
The steps and any description are KEGG's general ones. This genome's genes are matched to them by orthology.

## Genes
BOH66_12305: undecaprenyl-phosphate alpha-N-acetylglucosaminyl 1-phosphate transferase [K02851; EC 2.7.8.33, 2.7.8.35]
BOH66_13995: glycosyl transferase [K11936; EC 2.4.1.-]
BOH66_12330: serine O-acetyltransferase [K00640; EC 2.3.1.30]
BOH66_07635: glycosyl transferase family 2 [K16557; EC 2.4.-.-]

This pathway is Exopolysaccharide biosynthesis - Microbacterium aurum.
KEGG pathway maur00543
Class: Metabolism > Glycan biosynthesis and metabolism
